One subsystem of AGORA2 Eggerthella lenta 28B, a genome-scale metabolic model of Eggerthella lenta 28B, version 2.01: 13 reactions and 20 genes.

reaction | equation | compartment | EC | gene rule | PMID
NAD Kinase | ATP + Nicotinamide adenine dinucleotide -> ADP + proton + Nicotinamide adenine dinucleotide phosphate | cytosol | 2.7.1.23 | Eggerthella_lenta_28B.CDS.2040_CDS or Eggerthella_lenta_28B.CDS.2040 | -
NAD kinase (dTTP) | dTTP + Nicotinamide adenine dinucleotide -> dTDP + proton + Nicotinamide adenine dinucleotide phosphate | cytosol | 2.7.1.23 | Eggerthella_lenta_28B.CDS.2040 or Eggerthella_lenta_28B.CDS.2040_CDS | -
nicotinamide-nucleotide adenylyltransferase | ATP + proton + NMN -> Nicotinamide adenine dinucleotide + Diphosphate | cytosol | 2.7.7.1, 2.7.7.18 | Eggerthella_lenta_28B.CDS.915_CDS or Eggerthella_lenta_28B.CDS.915 | -
NMN phosphatase | ADP + proton + NMN -> ATP + N-Ribosylnicotinamide | cytosol | 3.1.3.2 | Eggerthella_lenta_28B.CDS.1910 or Eggerthella_lenta_28B.CDS.1910_CDS | -
Purine-Nucleoside Phosphorylase | hydrogenphosphate + N-Ribosylnicotinamide <-> proton + Nicotinamide + alpha-D-Ribose 1-phosphate | cytosol | 2.4.2.-, 2.4.2.1 | Eggerthella_lenta_28B.CDS.3087 or Eggerthella_lenta_28B.CDS.3087_CDS | -
nicotinamidase | Water + Nicotinamide -> Nicotinate + Ammonium | cytosol | 3.5.1.19 | Eggerthella_lenta_28B.CDS.2875 or Eggerthella_lenta_28B.CDS.2875_CDS or Eggerthella_lenta_28B.CDS.1117 or Eggerthella_lenta_28B.CDS.1117_CDS | -
NAPRTase | proton + Nicotinate + 5-Phospho-alpha-D-ribose 1-diphosphate -> Nicotinate D-ribonucleotide + Diphosphate | cytosol | 2.4.2.11 | Eggerthella_lenta_28B.CDS.1826 or Eggerthella_lenta_28B.CDS.1826_CDS | -
Nicotinate-Nucleotide Adenylyltransferase | ATP + proton + Nicotinate D-ribonucleotide -> Deamino-NAD+ + Diphosphate | cytosol | 2.7.7.1, 2.7.7.18 | (Eggerthella_lenta_28B.CDS.915_CDS or Eggerthella_lenta_28B.CDS.915) or (Eggerthella_lenta_28B.CDS.915_CDS or Eggerthella_lenta_28B.CDS.915) | -
NAD synthase (nh3) | ATP + Deamino-NAD+ + Ammonium -> AMP + proton + Nicotinamide adenine dinucleotide + Diphosphate | cytosol | 6.3.1.5, 6.3.5.1 | Eggerthella_lenta_28B.CDS.2924_CDS or Eggerthella_lenta_28B.CDS.2924 | -
Nicotinate-nucleotide dimethylbenzimidazole phosphoribosyltransferase | 5,6-Dimethylbenzimidazole + Nicotinate D-ribonucleotide -> N1-(5-Phospho-alpha-D-ribosyl)-5,6-dimethylbenzimidazole + proton + Nicotinate | cytosol | 2.4.2.21 | - | -
nucleotide phosphatase | proton + Nicotinate + alpha-D-Ribose 1-phosphate <-> Nicotinate D-ribonucleoside + hydrogenphosphate | cytosol | 2.4.2.1 | Eggerthella_lenta_28B.CDS.3087 or Eggerthella_lenta_28B.CDS.3087_CDS | -
Nicotinate D-Ribonucleotide Phosphohydrolase | Water + Nicotinate D-ribonucleotide -> Nicotinate D-ribonucleoside + hydrogenphosphate | cytosol | 3.1.3.-, 3.1.3.5 | Eggerthella_lenta_28B.CDS.2426_CDS or Eggerthella_lenta_28B.CDS.2426 | -
Nicotinate-Nucleotide Diphosphorylase (Carboxylating) | 2 proton + 5-Phospho-alpha-D-ribose 1-diphosphate + quinolinate(2-) -> Carbon dioxide + Nicotinate D-ribonucleotide + Diphosphate | cytosol | 2.4.2.19 | Eggerthella_lenta_28B.CDS.1661 or Eggerthella_lenta_28B.CDS.1661_CDS | -

Subsystem: NAD metabolism